Phytoene biosynthesis in Sphaerulina musiva SO2202

Class: Carotenoid biosynthesis. Proteins placed by automatic annotation (unreviewed entries).

Sub-pathway: all-trans-phytoene from geranylgeranyl diphosphate
Step 1 of 1: 15-cis-phytoene synthase (EC 2.5.1.32); lycopene beta-cyclase (EC 5.5.1.19). Genes: SEPMUDRAFT_74768 (M3CWK9)
  2 (2E,6E,10E)-geranylgeranyl diphosphate = 15-cis-phytoene + 2 diphosphate [RHEA:34475]
  gamma-carotene = all-trans-beta-carotene [RHEA:32239]
  all-trans-lycopene = gamma-carotene [RHEA:32219]
